# Predicted complex ATR-BZW1-BZW2-CCDC154 and others
Organism: Homo sapiens
Complex Portal accession: CPX-14160

Components:
1. CCDC154 (Coiled-coil domain-containing protein 154, UniProt A6NI56)
2. GYPB (Glycophorin-B, UniProt P06028)
3. ESRRA (Steroid hormone receptor ERR1, UniProt P11474)
4. SPN (Leukosialin, UniProt P16150)
5. EIF2B2 (Translation initiation factor eIF2B subunit beta, UniProt P49770)
6. OC90 (Otoconin-90, UniProt Q02509)
7. EIF2B5 (Translation initiation factor eIF2B subunit epsilon, UniProt Q13144)
8. ATR (Serine/threonine-protein kinase ATR, UniProt Q13535)
9. BZW1 (eIF5-mimic protein 2, UniProt Q7L1Q6)
10. PIP4P2 (Type 2 phosphatidylinositol 4,5-bisphosphate 4-phosphatase, UniProt Q8N4L2)
11. KCNN2 (Small conductance calcium-activated potassium channel protein 2, UniProt Q9H2S1)
12. EIF2B3 (Translation initiation factor eIF2B subunit gamma, UniProt Q9NR50)
13. TMEM167B (Protein kish-B, UniProt Q9NRX6)
14. EIF2B4 (Translation initiation factor eIF2B subunit delta, UniProt Q9UI10)
15. EXOG (Nuclease EXOG, mitochondrial, UniProt Q9Y2C4)
16. BZW2 (eIF5-mimic protein 1, UniProt Q9Y6E2)

hu.MAP: huMAP3_11700.1
Evidence: machine learning method evidence used in automatic assertion (ECO:0008004)